# DNA damage response > homologous recombination repair (HR) > Smc5-Smc6 complex > NSE2-SMC5-SMC6 subcomplex > component SMC6

Organism: Brassica oleracea
Source: MapMan bin assignment (PLAZA 5.0)

Genes assigned to this bin (2):
- BolC2t06288H
- BolC7t45036H

Identifier: 14.3.6.1.2
Parent bin: DNA damage response > homologous recombination repair (HR) > Smc5-Smc6 complex > NSE2-SMC5-SMC6 subcomplex
